S-adenosyl-L-methionine biosynthesis in Thermomonas hydrothermalis

Class: Amino-acid biosynthesis. Proteins placed by automatic annotation (unreviewed entries).

Sub-pathway: S-adenosyl-L-methionine from L-methionine
Step 1 of 1: methionine adenosyltransferase (EC 2.5.1.6). Genes: metK (SAMN02745204_01064, A0A1M4W0R8)
  L-methionine + ATP + H2O = S-adenosyl-L-methionine + phosphate + diphosphate [RHEA:21080]
